Metabolic network seed_Seed224308_1 of Bacillus subtilis (strain 168): one group of reactions.

- 1,2-dihydroxy-5-(methylthio)pent-1-en-3-one:oxygen oxidoreductase (formate-forming) (rxn05092): 1,2-dihydroxy-3-keto-5-methylthiopentene + O2 => 2 H(+) + 4-methylsulfanyl-2-oxobutanoate + formate [cytoplasm]. Genes: peg.1364

Group: Oxidoreductases: acting on single donors with incorporation of molecular oxygen (oxygenases). The oxygen incorporated need not be derived from O2 (EC 1.13)
